Fatty acid degradation in Clavispora lusitaniae (strain ATCC 42720)
Subsystem of Path2Models BMID000000140665, a genome-scale metabolic model of Clavispora lusitaniae (strain ATCC 42720). It holds 18 reactions and 16 genes.
The model assigns no subsystems; reactions are grouped by the KEGG pathway of their KEGG reaction, so a group may be only a fragment of its pathway. Arrows are two-way because the pipeline did not curate directions.

1. butanoyl-CoA:acetyl-CoA C-butanoyltransferase (MNXR343_i), EC 2.3.1.155, 2.3.1.16, 2.3.1.9
   CoA + 3-oxohexanoyl-CoA <=> acetyl-CoA(4-) + butanoyl-CoA  (intracellular)
   Genes: CLUG_05112 or CLUG_04882

2. Hexanoyl-CoA:acetyl-CoA C-acyltransferase (MNXR344_i), EC 2.3.1.155, 2.3.1.16, 2.3.1.9
   CoA + 3-oxooctanoyl-CoA <=> acetyl-CoA(4-) + hexanoyl-CoA  (intracellular)
   Genes: CLUG_04882

3. Octanoyl-CoA:acetyl-CoA C-acyltransferase (MNXR345_i), EC 2.3.1.155, 2.3.1.16, 2.3.1.9
   CoA + 3-oxodecanoyl-CoA <=> acetyl-CoA(4-) + octanoyl-CoA(4-)  (intracellular)
   Genes: CLUG_04882

4. Decanoyl-CoA:acetyl-CoA C-acyltransferase (MNXR346_i), EC 2.3.1.155, 2.3.1.16, 2.3.1.9
   CoA + 3-oxolauroyl-CoA <=> acetyl-CoA(4-) + decanoyl-CoA  (intracellular)
   Genes: CLUG_04882

5. Lauroyl-CoA:acetyl-CoA C-acyltransferase (MNXR347_i), EC 2.3.1.155, 2.3.1.16, 2.3.1.9
   CoA + 3-oxotetradecanoyl-CoA <=> acetyl-CoA(4-) + lauroyl-CoA(4-)  (intracellular)
   Genes: CLUG_04882

6. myristoyl-CoA:acetylCoA C-myristoyltransferase (MNXR348_i), EC 2.3.1.155, 2.3.1.16, 2.3.1.9
   CoA + 3-oxopalmitoyl-CoA(4-) <=> acetyl-CoA(4-) + myristoyl-CoA(4-)  (intracellular)
   Genes: CLUG_04882

7. Acetyl-CoA:acetyl-CoA C-acetyltransferase (MNXR341_i), EC 2.3.1.16, 2.3.1.9
   CoA + acetoacetyl-CoA(4-) <=> 2 acetyl-CoA(4-)  (intracellular)
   Genes: CLUG_05112

8. Tetradecanoyl-CoA:(acceptor) 2,3-oxidoreductase (MNXR54965_i), EC 1.3.3.6, 1.3.8.7, 1.3.8.8, 1.3.8.9, 1.3.99.-, 1.3.99.13, 1.3.99.3
   H(+) + myristoyl-CoA(4-) + FAD <=> H(+) + FADH2 + trans-tetradec-2-enoyl-CoA  (intracellular)
   Genes: CLUG_00156 or CLUG_00696 or CLUG_00697 or CLUG_00888

9. Lauroyl-CoA:(acceptor) 2,3-oxidoreductase (MNXR54964_i), EC 1.3.3.6, 1.3.8.7, 1.3.8.8, 1.3.99.-, 1.3.99.13, 1.3.99.3
   H(+) + lauroyl-CoA(4-) + FAD <=> H(+) + FADH2 + trans-dodec-2-enoyl-CoA(4-)  (intracellular)
   Genes: CLUG_00156 or CLUG_00696 or CLUG_00697 or CLUG_00888

10. Decanoyl-CoA:(acceptor) 2,3-oxidoreductase (MNXR54963_i), EC 1.3.3.6, 1.3.8.7, 1.3.8.8, 1.3.99.-, 1.3.99.13, 1.3.99.3
   H(+) + FADH2 + trans-dec-2-enoyl-CoA <=> H(+) + decanoyl-CoA + FAD  (intracellular)
   Genes: CLUG_00156 or CLUG_00696 or CLUG_00697 or CLUG_00888

11. Octanoyl-CoA:oxygen 2-oxidoreductase (MNXR54962_i), EC 1.3.3.6, 1.3.8.7, 1.3.8.8, 1.3.99.-, 1.3.99.13, 1.3.99.3
   H(+) + octanoyl-CoA(4-) + FAD <=> H(+) + FADH2 + trans-oct-2-enoyl-CoA  (intracellular)
   Genes: CLUG_00156 or CLUG_00696 or CLUG_00697 or CLUG_00888

12. Hexanoyl-CoA:(acceptor) 2,3-oxidoreductase (MNXR54961_i), EC 1.3.3.6, 1.3.8.1, 1.3.8.7, 1.3.8.8, 1.3.99.-, 1.3.99.13, 1.3.99.2, 1.3.99.3
   H(+) + FADH2 + trans-hex-2-enoyl-CoA <=> H(+) + hexanoyl-CoA + FAD  (intracellular)
   Genes: CLUG_00156 or CLUG_00696 or CLUG_00697 or CLUG_00888

13. Butanoyl-CoA:oxygen 2-oxidoreductase (MNXR54960_i), EC 1.3.3.6, 1.3.8.1, 1.3.8.7, 1.3.99.-, 1.3.99.2, 1.3.99.3
   H(+) + crotonoyl-CoA(4-) + FADH2 <=> H(+) + butanoyl-CoA + FAD  (intracellular)
   Genes: CLUG_00156 or CLUG_00696 or CLUG_00697

14. Fatty acid,reduced-flaboprotein:oxygen oxidoreductase (RH-hydroxylating or -epoxidizing) (MNXR59605_i), EC 1.14.14.1
   2-hydroxy fatty acid + H2O + an oxidized flavoprotein <=> a reduced flavoprotein + dioxygen + fatty acid anion  (intracellular)
   Genes: CLUG_02306

15. Aldehyde:NAD+ oxidoreductase (MNXR5569_i), EC 1.2.1.3, 1.2.1.5
   H2O + aldehyde + NAD(+) <=> 2 H(+) + NADH(2-) + fatty acid anion  (intracellular)
   Genes: CLUG_02094 or CLUG_04537

16. primary_alcohol:NAD+ oxidoreductase (MNXR5765_i), EC 1.1.1.1, 1.1.1.71
   H(+) + NADH(2-) + aldehyde <=> NAD(+) + a primary alcohol  (intracellular)
   Genes: CLUG_00171 or CLUG_01827 or CLUG_05099 or CLUG_05794

17. Palmitate:CoA ligase (AMP-forming) (MNXR2003_i), EC 6.2.1.12, 6.2.1.3
   diphosphate(3-) + AMP + palmitoyl-CoA <=> palmitate + CoA + ATP  (intracellular)
   Genes: CLUG_00982 or CLUG_05788 or CLUG_02601

18. Palmitoyl-CoA:oxygen 2-oxidoreductase (MNXR54966_i), EC 1.3.3.6, 1.3.8.7, 1.3.8.8, 1.3.8.9, 1.3.99.-, 1.3.99.13, 1.3.99.3
   H(+) + palmitoyl-CoA + FAD <=> H(+) + FADH2 + (E)-hexadec-2-enoyl-CoA  (intracellular)
   Genes: CLUG_00156 or CLUG_00696 or CLUG_00697 or CLUG_00888